Organism: Flavobacterium reichenbachii. Proteins placed by automatic annotation (unreviewed entries).

Sub-pathway: CMP-3-deoxy-D-manno-octulosonate from 3-deoxy-D-manno-octulosonate and CTP
Step 1 of 1: 3-deoxy-manno-octulosonate cytidylyltransferase (EC 2.7.7.38). Genes: kdsB (IW19_09045, A0A085ZMI7)
  3-deoxy-alpha-D-manno-oct-2-ulosonate + CTP = CMP-3-deoxy-beta-D-manno-octulosonate + diphosphate [RHEA:23448]

Pathway: CMP-3-deoxy-D-manno-octulosonate biosynthesis (nucleotide-sugar biosynthesis) in Flavobacterium reichenbachii.
